Organism: Paenibacillus beijingensis. Proteins placed by automatic annotation (unreviewed entries).

Sub-pathway: S-adenosyl-L-methionine from L-methionine
Step 1 of 1: methionine adenosyltransferase (EC 2.5.1.6). Genes: metK (VN24_08000, A0A0D5NHX1)
  L-methionine + ATP + H2O = S-adenosyl-L-methionine + phosphate + diphosphate [RHEA:21080]

Pathway: S-adenosyl-L-methionine biosynthesis (amino-acid biosynthesis) in Paenibacillus beijingensis.
